Gut microbiome atlas model msp_0942: Drug metabolism - other enzymes
Organism: Coriobacteriia bacterium CIM:MAG 1296 1 (metagenomic species pangenome msp_0942)
9 reactions.
The model file names no subsystems; reactions are grouped by the subsystem or pathway that their identifiers have in BiGG, VMH, KEGG or MetaCyc, so a group may be only a fragment of its pathway.

reaction | equation | compartment | EC | gene rule | PMID
rxn11755: 5,6-dihydro-5-fluorouracil amidohydrolase | H2O + 5-Fluorodihydrouracil → H+ + 2-Fluoro-3-ureidopropionic acid | cytosol | 3.5.2.2 | - | -
rxn11756: alpha-fluoro-beta-ureidopropionic acid amidohydrolase | H2O + 2 H+ + 2-Fluoro-3-ureidopropionic acid → CO2 + NH3 + alpha-Fluoro-beta-alanine | cytosol | 3.5.1.6 | - | -
rxn11759: 5-fluorouridine monophosphate:diphosphate | PRPP + 5-FU → PPi + 5-Fluorouridine monophosphate | cytosol | 2.4.2.10 | - | -
rxn11760: ATP:5-fluorouridine 5'-phosphotransferase | ATP + 5-Fluorouridine ⇌ ADP + 5-Fluorouridine monophosphate | cytosol | 2.7.1.48 | - | -
rxn11765: 6-thioinosine 5'-monophosphate:diphosphate | PRPP + Mercaptopurine ⇌ PPi + 6-Thioinosine 5'-monophosphate | cytosol | 2.4.2.8 | - | -
rxn11768: 6-thioinosine 5'-monophosphate:NAD+ oxidoreductase | H2O + NAD + 6-Thioinosine 5'-monophosphate ⇌ NADH + H+ + 6-Thioxanthine 5'-monophosphate | cytosol | 1.1.1.205 | - | -
rxn11766: 6-methylthiopurine 5'-monophosphate ribonucleotide:diphosphate | PRPP + 6-Methylmercaptopurine → PPi + 6-Methylthioinosine-5'-monophosphate | cytosol | 2.4.2.8 | - | -
rxn11773: 6-thioguanosine monophosphate:diphosphate | PRPP + Thioguanine ⇌ PPi + 6-Thioguanosine monophosphate | cytosol | 2.4.2.8 | - | -
rxn11772: 6-thioxanthine 5'-monophosphate:L-glutamine amido-ligase | PPi + AMP + L-Glutamate + H+ + 6-Thioguanosine monophosphate → H2O + ATP + L-Glutamine + 6-Thioxanthine 5'-monophosphate | cytosol | 6.3.5.2 | - | -